Protein lipoylation via exogenous pathway in Herpetotheres cachinnans

Class: Protein modification. Proteins placed by automatic annotation (unreviewed entries).

Sub-pathway: protein N(6)-(lipoyl)lysine from lipoate
Step 2 of 2: lipoyl amidotransferase (EC 2.3.1.200). Genes: Lipt1 (HERCAC_R12192, A0A7L0G683)
  N(6)-[(R)-lipoyl]-L-lysyl-[glycine-cleavage complex H protein] + L-lysyl-[lipoyl-carrier protein] = L-lysyl-[glycine-cleavage complex H protein] + N(6)-[(R)-lipoyl]-L-lysyl-[lipoyl-carrier protein] [RHEA:16413]
  (R)-lipoyl-5'-AMP + L-lysyl-[lipoyl-carrier protein] = N(6)-[(R)-lipoyl]-L-lysyl-[lipoyl-carrier protein] + AMP + 2 H(+) [RHEA:20473]
